Lipoic acid metabolism - Citrus sinensis (Valencia orange)
KEGG pathway cit00785
Organism: Citrus sinensis (Valencia orange) (Eukaryotes > Plants > Eudicots > Rue family)
Genes are placed on KEGG's reference pathway by orthology. The organism may not use every step.
Class: Metabolism > Metabolism of cofactors and vitamins

Pyruvate oxidation, pyruvate => acetyl-CoA (module M00307, complete in this genome):
(1) Pyruvate + Thiamin diphosphate => 2-(alpha-Hydroxyethyl)thiamine diphosphate. Pyruvate + Thiamin diphosphate <=> 2-(alpha-Hydroxyethyl)thiamine diphosphate + CO2 (R00014, EC 1.2.4.1). Catalysed by pyruvate dehydrogenase E1 component subunit alpha: 102613187, 102622026; pyruvate dehydrogenase E1 component subunit beta: 102608638, 102610434.
(2) 2-(alpha-Hydroxyethyl)thiamine diphosphate + Enzyme N6-(lipoyl)lysine <=> [Dihydrolipoyllysine-residue acetyltransferase] S-acetyldihydrolipoyllysine + Thiamin diphosphate (R03270, EC 1.2.4.1). Catalysed by pyruvate dehydrogenase E1 component subunit alpha: 102613187, 102622026; pyruvate dehydrogenase E1 component subunit beta: 102608638, 102610434.
(3) [Dihydrolipoyllysine-residue acetyltransferase] S-acetyldihydrolipoyllysine => Acetyl-CoA + Enzyme N6-(dihydrolipoyl)lysine. Acetyl-CoA + Enzyme N6-(dihydrolipoyl)lysine <=> CoA + [Dihydrolipoyllysine-residue acetyltransferase] S-acetyldihydrolipoyllysine (R02569, EC 2.3.1.12). Catalysed by pyruvate dehydrogenase E2 component (dihydrolipoyllysine-residue acetyltransferase): 102607666, 102609118, 102619741, 102627250, 102629198.
* Alternative to steps 1-3: Pyruvate => Acetyl-CoA. Pyruvate + CoA + NAD+ <=> Acetyl-CoA + CO2 + NADH + H+ (R00209, EC 1.2.1.104). Catalysed by pyruvate dehydrogenase E1 component subunit alpha: 102613187, 102622026; pyruvate dehydrogenase E1 component subunit beta: 102608638, 102610434; dihydrolipoyl dehydrogenase: 102624649, 102627107; pyruvate dehydrogenase E2 component (dihydrolipoyllysine-residue acetyltransferase): 102607666, 102609118, 102619741, 102627250, 102629198.
(4) Enzyme N6-(dihydrolipoyl)lysine <=> Enzyme N6-(lipoyl)lysine. Enzyme N6-(dihydrolipoyl)lysine + NAD+ <=> Enzyme N6-(lipoyl)lysine + NADH + H+ (R07618, EC 1.8.1.4). Catalysed by dihydrolipoyl dehydrogenase: 102624649, 102627107.

Lipoic acid biosynthesis, plants and bacteria, octanoyl-ACP => dihydrolipoyl-E2/H (module M00881, complete in this genome):
(1) Octanoyl-[acp] => [Lipoyl-carrier protein E2]-N6-octanoyl-L-lysine. Octanoyl-[acp] + Lipoyl-carrier protein E2 <=> [Lipoyl-carrier protein E2]-N6-octanoyl-L-lysine + Acyl-carrier protein (R12427, EC 2.3.1.181). Catalysed by lipoyl(octanoyl) transferase: 102610869.
(2) [Lipoyl-carrier protein E2]-N6-octanoyl-L-lysine => Enzyme N6-(dihydrolipoyl)lysine. [Lipoyl-carrier protein E2]-N6-octanoyl-L-lysine + [Fe-S] cluster scaffold protein carrying a [4Fe-4S]2+ cluster + 2 S-Adenosyl-L-methionine + 2 Reduced [2Fe-2S] ferredoxin + 8 H+ <=> Enzyme N6-(dihydrolipoyl)lysine + [Fe-S] cluster scaffold protein + 2 Hydrogen sulfide + 4 Fe2+ + 2 L-Methionine + 2 5'-Deoxyadenosine + 2 Oxidized [2Fe-2S] ferredoxin (R12423, EC 2.8.1.8). Catalysed by lipoyl synthase: 102612536, 102614207.
(3) From the substrate of step 1: Octanoyl-[acp] => [Glycine cleavage system H]-N6-octanoyl-L-lysine. Octanoyl-[acp] + Glycine cleavage system H <=> [Glycine cleavage system H]-N6-octanoyl-L-lysine + Acyl-carrier protein (R12428, EC 2.3.1.181). Catalysed by lipoyl(octanoyl) transferase: 102610869; lipoyl(octanoyl) transferase 2: 102607217.
(4) [Glycine cleavage system H]-N6-octanoyl-L-lysine => Dihydrolipoylprotein. [Glycine cleavage system H]-N6-octanoyl-L-lysine + [Fe-S] cluster scaffold protein carrying a [4Fe-4S]2+ cluster + 2 S-Adenosyl-L-methionine + 2 Reduced [2Fe-2S] ferredoxin + 8 H+ <=> Dihydrolipoylprotein + [Fe-S] cluster scaffold protein + 2 Hydrogen sulfide + 4 Fe2+ + 2 L-Methionine + 2 5'-Deoxyadenosine + 2 Oxidized [2Fe-2S] ferredoxin (R12424, EC 2.8.1.8). Catalysed by lipoyl synthase: 102612536, 102614207.

Glycine cleavage system (module M00621, complete in this genome):
(1) Glycine + Lipoylprotein <=> [Protein]-S8-aminomethyldihydrolipoyllysine + CO2 (R03425, EC 1.4.4.2). Catalysed by glycine cleavage system P protein (glycine dehydrogenase): 102627653.
(2) [Protein]-S8-aminomethyldihydrolipoyllysine + Tetrahydrofolate <=> Dihydrolipoylprotein + 5,10-Methylenetetrahydrofolate + Ammonia (R04125, EC 2.1.2.10). Catalysed by glycine cleavage system T protein (aminomethyltransferase): 102624724.
(3) Dihydrolipoylprotein <=> Lipoylprotein. Dihydrolipoylprotein + NAD+ <=> Lipoylprotein + NADH + H+ (R03815, EC 1.8.1.4). Catalysed by dihydrolipoyl dehydrogenase: 102624649, 102627107.
(4) From the substrate of step 2: Glycine + Tetrahydrofolate => Ammonia + 5,10-Methylenetetrahydrofolate. Glycine + Tetrahydrofolate + NAD+ <=> 5,10-Methylenetetrahydrofolate + Ammonia + CO2 + NADH + H+ (R01221, EC 1.4.1.27). Catalysed by glycine cleavage system P protein (glycine dehydrogenase): 102627653; dihydrolipoyl dehydrogenase: 102624649, 102627107; glycine cleavage system T protein (aminomethyltransferase): 102624724; glycine cleavage system H protein: 102611254, 102614363.

Further reactions:
* Links Enzyme N6-(dihydrolipoyl)lysine + 2-Methylpropanoyl-CoA and [Dihydrolipoyllysine-residue (2-methylpropanoyl)transferase] S-(2-methylpropanoyl)dihydrolipoyllysine. 2-Methylpropanoyl-CoA + Enzyme N6-(dihydrolipoyl)lysine <=> CoA + [Dihydrolipoyllysine-residue (2-methylpropanoyl)transferase] S-(2-methylpropanoyl)dihydrolipoyllysine (R02662, EC 2.3.1.168). Catalysed by 2-oxoisovalerate dehydrogenase E2 component (dihydrolipoyl transacylase): 102607682.
* Links Enzyme N6-(dihydrolipoyl)lysine + (S)-2-Methylbutanoyl-CoA and [Dihydrolipoyllysine-residue (2-methylpropanoyl)transferase] S-(2-methylbutanoyl)dihydrolipoyllysine. (S)-2-Methylbutanoyl-CoA + Enzyme N6-(dihydrolipoyl)lysine <=> CoA + [Dihydrolipoyllysine-residue (2-methylpropanoyl)transferase] S-(2-methylbutanoyl)dihydrolipoyllysine (R03174, EC 2.3.1.168). Catalysed by 2-oxoisovalerate dehydrogenase E2 component (dihydrolipoyl transacylase): 102607682.
* Links Enzyme N6-(dihydrolipoyl)lysine + 3-Methylbutanoyl-CoA and [Dihydrolipoyllysine-residue (2-methylpropanoyl)transferase] S-(3-methylbutanoyl)dihydrolipoyllysine. 3-Methylbutanoyl-CoA + Enzyme N6-(dihydrolipoyl)lysine <=> CoA + [Dihydrolipoyllysine-residue (2-methylpropanoyl)transferase] S-(3-methylbutanoyl)dihydrolipoyllysine (R04097, EC 2.3.1.168). Catalysed by 2-oxoisovalerate dehydrogenase E2 component (dihydrolipoyl transacylase): 102607682.
* 2-Oxoglutarate + Thiamin diphosphate => 3-Carboxy-1-hydroxypropyl-ThPP. 2-Oxoglutarate + Thiamin diphosphate <=> 3-Carboxy-1-hydroxypropyl-ThPP + CO2 (R00621, EC 1.2.4.2). Catalysed by 2-oxoglutarate dehydrogenase E1 component: 102608742, 102623642.
* 3-Carboxy-1-hydroxypropyl-ThPP + Enzyme N6-(lipoyl)lysine <=> [Dihydrolipoyllysine-residue succinyltransferase] S-succinyldihydrolipoyllysine + Thiamin diphosphate (R03316, EC 1.2.4.2). Catalysed by 2-oxoglutarate dehydrogenase E1 component: 102608742, 102623642.
* Links Thiamin diphosphate + 3-Methyl-2-oxobutanoic acid and 2-Methyl-1-hydroxypropyl-ThPP. 3-Methyl-2-oxobutanoic acid + Thiamin diphosphate <=> 2-Methyl-1-hydroxypropyl-ThPP + CO2 (R07599, EC 1.2.4.4). Catalysed by 2-oxoisovalerate dehydrogenase E1 component subunit alpha: 102608790, 102627777; 2-oxoisovalerate dehydrogenase E1 component subunit beta: 102626842.
* Links 2-Methyl-1-hydroxypropyl-ThPP + Enzyme N6-(lipoyl)lysine and Thiamin diphosphate + [Dihydrolipoyllysine-residue (2-methylpropanoyl)transferase] S-(2-methylpropanoyl)dihydrolipoyllysine. 2-Methyl-1-hydroxypropyl-ThPP + Enzyme N6-(lipoyl)lysine <=> [Dihydrolipoyllysine-residue (2-methylpropanoyl)transferase] S-(2-methylpropanoyl)dihydrolipoyllysine + Thiamin diphosphate (R07600, EC 1.2.4.4). Catalysed by 2-oxoisovalerate dehydrogenase E1 component subunit alpha: 102608790, 102627777; 2-oxoisovalerate dehydrogenase E1 component subunit beta: 102626842.
* Links Thiamin diphosphate + 4-Methyl-2-oxopentanoate and 3-Methyl-1-hydroxybutyl-ThPP. 4-Methyl-2-oxopentanoate + Thiamin diphosphate <=> 3-Methyl-1-hydroxybutyl-ThPP + CO2 (R07601, EC 1.2.4.4). Catalysed by 2-oxoisovalerate dehydrogenase E1 component subunit alpha: 102608790, 102627777; 2-oxoisovalerate dehydrogenase E1 component subunit beta: 102626842.
* Links 3-Methyl-1-hydroxybutyl-ThPP + Enzyme N6-(lipoyl)lysine and Thiamin diphosphate + [Dihydrolipoyllysine-residue (2-methylpropanoyl)transferase] S-(3-methylbutanoyl)dihydrolipoyllysine. 3-Methyl-1-hydroxybutyl-ThPP + Enzyme N6-(lipoyl)lysine <=> [Dihydrolipoyllysine-residue (2-methylpropanoyl)transferase] S-(3-methylbutanoyl)dihydrolipoyllysine + Thiamin diphosphate (R07602, EC 1.2.4.4). Catalysed by 2-oxoisovalerate dehydrogenase E1 component subunit alpha: 102608790, 102627777; 2-oxoisovalerate dehydrogenase E1 component subunit beta: 102626842.
* Links Thiamin diphosphate + (S)-3-Methyl-2-oxopentanoic acid and 2-Methyl-1-hydroxybutyl-ThPP. (S)-3-Methyl-2-oxopentanoic acid + Thiamin diphosphate <=> 2-Methyl-1-hydroxybutyl-ThPP + CO2 (R07603, EC 1.2.4.4). Catalysed by 2-oxoisovalerate dehydrogenase E1 component subunit alpha: 102608790, 102627777; 2-oxoisovalerate dehydrogenase E1 component subunit beta: 102626842.
* Links 2-Methyl-1-hydroxybutyl-ThPP + Enzyme N6-(lipoyl)lysine and Thiamin diphosphate + [Dihydrolipoyllysine-residue (2-methylpropanoyl)transferase] S-(2-methylbutanoyl)dihydrolipoyllysine. 2-Methyl-1-hydroxybutyl-ThPP + Enzyme N6-(lipoyl)lysine <=> [Dihydrolipoyllysine-residue (2-methylpropanoyl)transferase] S-(2-methylbutanoyl)dihydrolipoyllysine + Thiamin diphosphate (R07604, EC 1.2.4.4). Catalysed by 2-oxoisovalerate dehydrogenase E1 component subunit alpha: 102608790, 102627777; 2-oxoisovalerate dehydrogenase E1 component subunit beta: 102626842.
* [Dihydrolipoyllysine-residue succinyltransferase] S-glutaryldihydrolipoyllysine => Enzyme N6-(dihydrolipoyl)lysine + Glutaryl-CoA. Glutaryl-CoA + Enzyme N6-(dihydrolipoyl)lysine <=> CoA + [Dihydrolipoyllysine-residue succinyltransferase] S-glutaryldihydrolipoyllysine (R02571, EC 2.3.1.61). Catalysed by 2-oxoglutarate dehydrogenase E2 component (dihydrolipoamide succinyltransferase): 102622253, 102630813.
* [Dihydrolipoyllysine-residue succinyltransferase] S-succinyldihydrolipoyllysine => Succinyl-CoA + Enzyme N6-(dihydrolipoyl)lysine. Succinyl-CoA + Enzyme N6-(dihydrolipoyl)lysine <=> CoA + [Dihydrolipoyllysine-residue succinyltransferase] S-succinyldihydrolipoyllysine (R02570, EC 2.3.1.61). Catalysed by 2-oxoglutarate dehydrogenase E2 component (dihydrolipoamide succinyltransferase): 102622253, 102630813.

Modules complete in this genome:
* Glycine cleavage system (M00621)
* Pyruvate oxidation, pyruvate => acetyl-CoA (M00307)
* Lipoic acid biosynthesis, plants and bacteria, octanoyl-ACP => dihydrolipoyl-E2/H (M00881)
* Lipoic acid biosynthesis, eukaryotes, octanoyl-ACP => dihydrolipoyl-H (M00882)
